EMBL GEMs Caballeronia concitans: Riboflavin metabolism
Organism: Caballeronia concitans
3 reactions and 4 genes.
The model file names no subsystems; reactions are grouped by the subsystem or pathway that their identifiers have in BiGG, VMH, KEGG or MetaCyc, so a group may be only a fragment of its pathway.

1. ACP1 FMN (ACP1_FMN), EC 3.1.3.2
   FMN + H2O => Phosphate + Riboflavin  (cytosol)
   Genes: WP_040050184.1

2. GTP cyclohydrolase II (GTPCII)
   GTP + 3 H2O => Formate + 2 H+ + Diphosphate + 2 5 Diamino 6 hydroxy 4 5 phosphoribosylamino pyrimidine  (cytosol)
   Genes: WP_040051041.1 or WP_040051866.1

3. Diaminohydroxyphosphoribosylaminopyrimidine deaminase (DHPPDA)
   H+ + H2O + 2 5 Diamino 6 hydroxy 4 5 phosphoribosylamino pyrimidine => 5-Amino-6-(5'-phosphoribosylamino)uracil + Ammonium  (cytosol)
   Genes: WP_040051869.1